Pentose phosphate pathway in Taphrina deformans PYCC 5710

Class: Carbohydrate degradation. Proteins placed by automatic annotation (unreviewed entries).

Sub-pathway: D-ribose 5-phosphate from D-ribulose 5-phosphate (non-oxidative stage)
Step 1 of 1: ribose-5-phosphate isomerase (EC 5.3.1.6). Genes: TAPDE_001049 (R4X7W3)
  aldehydo-D-ribose 5-phosphate = D-ribulose 5-phosphate [RHEA:14657]

Sub-pathway: D-glyceraldehyde 3-phosphate and beta-D-fructose 6-phosphate from D-ribose 5-phosphate and D-xylulose 5-phosphate (non-oxidative stage)
Step 2 of 3: transaldolase (EC 2.2.1.2). Genes: TAPDE_003660 (R4XG18)
  D-sedoheptulose 7-phosphate + D-glyceraldehyde 3-phosphate = D-erythrose 4-phosphate + beta-D-fructose 6-phosphate [RHEA:17053]

Sub-pathway: D-ribulose 5-phosphate from D-glucose 6-phosphate (oxidative stage)
Step 2 of 3: 6-phosphogluconolactonase (EC 3.1.1.31). Genes: TAPDE_005361 (R4XGC9)
  6-phospho-D-glucono-1,5-lactone + H2O = 6-phospho-D-gluconate + H(+) [RHEA:12556]

Sub-pathway: D-xylulose 5-phosphate from D-ribulose 5-phosphate (non-oxidative stage)
Step 1 of 1: ribulose-phosphate 3-epimerase (EC 5.1.3.1). Genes: TAPDE_001711 (R4X8U0)
  D-ribulose 5-phosphate = D-xylulose 5-phosphate [RHEA:13677]
